# Cyanoamino acid metabolism - Candidatus Electrothrix sp. GW3-4
KEGG pathway elgw00460
Organism: Candidatus Electrothrix sp. GW3-4 (Prokaryotes > Bacteria > Thermodesulfobacteriota > Electrothrix)
Genes are placed on KEGG's reference pathway by orthology. The organism may not use every step.
Only part of this genome's gene assignments is listed here.
Class: Metabolism > Metabolism of other amino acids

Reactions:
- Glycine <=> L-Serine. 5,10-Methylenetetrahydrofolate + Glycine + H2O <=> Tetrahydrofolate + L-Serine (R00945, EC 2.1.2.1). Catalysed by glycine hydroxymethyltransferase: glyA (WGN25_17715).
